A KEGG organism pathway
Organism: Salmo salar (Atlantic salmon) (Eukaryotes > Animals > Fishes > other Teleostei)
The steps and any description are KEGG's general ones. This genome's genes are matched to them by orthology.

## Reaction sequence 1 (genes listed for only part of it)
Step 1: L-Methionine => S-Adenosyl-L-methionine. Orthophosphate + Diphosphate + S-Adenosyl-L-methionine <=> ATP + L-Methionine + H2O (R00177, EC 2.5.1.6). Catalysed by S-adenosylmethionine synthetase: mat2al (100306756), mat2aa (106563191), 106564841, 106577245, 106579281, METK2 (106580346), 106585265, mat2b (106603921), METK2 (106613069).
Step 2: S-Adenosyl-L-methionine => S-Adenosylmethioninamine. S-Adenosyl-L-methionine + H+ <=> S-Adenosylmethioninamine + CO2 (R00178, EC 4.1.1.50). Catalysed by S-adenosylmethionine decarboxylase: dcam (100306805), 106571312.
Step 3: S-Adenosylmethioninamine => 5'-Methylthioadenosine. S-Adenosylmethioninamine + Putrescine <=> 5'-Methylthioadenosine + Spermidine (R01920, EC 2.5.1.16). Catalysed by spermidine synthase: srm (106572059).
Step 4: 5'-Methylthioadenosine => 5-Methylthio-D-ribose. Reaction R01401. No gene is listed for this step.
Step 5: 5-Methylthio-D-ribose => S-Methyl-5-thio-D-ribose 1-phosphate. Reaction R04143. No gene is listed for this step.
- Alternative to steps 4-5: 5'-Methylthioadenosine => S-Methyl-5-thio-D-ribose 1-phosphate. 5'-Methylthioadenosine + Orthophosphate <=> Adenine + S-Methyl-5-thio-D-ribose 1-phosphate (R01402, EC 2.4.2.28). Catalysed by 5'-methylthioadenosine phosphorylase: mtap (100195118), MTAP (106610326), 106610366; purine-nucleoside/S-methyl-5'-thioadenosine phosphorylase / adenosine deaminase: lacc1 (106586521).
Step 6: S-Methyl-5-thio-D-ribose 1-phosphate <=> S-Methyl-5-thio-D-ribulose 1-phosphate (R04420, EC 5.3.1.23). Catalysed by methylthioribose-1-phosphate isomerase: 106595563, mri1 (106595636).
Step 7: S-Methyl-5-thio-D-ribulose 1-phosphate => 2,3-Diketo-5-methylthiopentyl-1-phosphate. S-Methyl-5-thio-D-ribulose 1-phosphate <=> 2,3-Diketo-5-methylthiopentyl-1-phosphate + H2O (R07392, EC 4.2.1.109). Catalysed by methylthioribulose-1-phosphate dehydratase: apip (100195024), 106587697, 106587892.
Step 8: 2,3-Diketo-5-methylthiopentyl-1-phosphate => 2-Hydroxy-3-keto-5-methylthiopentenyl-1-phosphate. Reaction R07393. No gene is listed for this step.
Step 9: 2-Hydroxy-3-keto-5-methylthiopentenyl-1-phosphate => 1,2-Dihydroxy-5-(methylthio)pent-1-en-3-one. Reaction R07394. No gene is listed for this step.
- Alternative to steps 8-9: 2,3-Diketo-5-methylthiopentyl-1-phosphate => 1,2-Dihydroxy-5-(methylthio)pent-1-en-3-one. 2,3-Diketo-5-methylthiopentyl-1-phosphate + H2O <=> 1,2-Dihydroxy-5-(methylthio)pent-1-en-3-one + Orthophosphate (R07395, EC 3.1.3.77). Catalysed by enolase-phosphatase E1: enoph (100195051), 106568328.
Step 10: 1,2-Dihydroxy-5-(methylthio)pent-1-en-3-one => 4-Methylthio-2-oxobutanoic acid. 1,2-Dihydroxy-5-(methylthio)pent-1-en-3-one + Oxygen <=> 4-Methylthio-2-oxobutanoic acid + Formate (R07364, EC 1.13.11.54). Catalysed by 1,2-dihydroxy-3-keto-5-methylthiopentene dioxygenase: adi1 (100196838).
Step 11: 4-Methylthio-2-oxobutanoic acid => L-Methionine. 4-Methylthio-2-oxobutanoic acid + L-Glutamate <=> L-Methionine + 2-Oxoglutarate (R07396, EC 2.6.1.5). Catalysed by tyrosine aminotransferase: tat (106560893), 106573680.

## Reaction sequence 2
Step 1: L-Methionine => S-Adenosyl-L-methionine. Reaction R00177 (mat2al, mat2aa, 106564841, 106577245, 106579281, METK2, 106585265, mat2b), as in step 1 of reaction sequence 1.
Step 2: S-Adenosyl-L-methionine => S-Adenosyl-L-homocysteine. S-Adenosyl-L-methionine + DNA cytosine <=> S-Adenosyl-L-homocysteine + 5-Methylcytosine in DNA (R04858, EC 2.1.1.37). Catalysed by DNA (cytosine-5)-methyltransferase 1: dnmt1 (100380772), 106607210; DNA (cytosine-5)-methyltransferase 3: 106566801, 106566802, 106567215, 106572254, 106572465, 106603656, 106611330.
Step 3: S-Adenosyl-L-homocysteine => L-Homocysteine. S-Adenosyl-L-homocysteine + H2O <=> Adenosine + L-Homocysteine (R00192, EC 3.13.2.1). Catalysed by adenosylhomocysteinase: ahcy (100194597), sahhb (100195346), 106561320, 106565661, 106566363, 106566385, 106572868, 106573363, ahcyl2 (106576060), 106583082, 106609228.
Step 4: L-Serine + L-Homocysteine => L-Cystathionine. L-Serine + L-Homocysteine <=> L-Cystathionine + H2O (R01290, EC 4.2.1.22). Catalysed by cystathionine beta-synthase: 106562750, 106582148, 106586691, 106593678.

## Further reactions
- L-Cystathionine => L-Homocysteine. L-Cystathionine + H2O <=> L-Homocysteine + Ammonia + Pyruvate (R01286, EC 4.4.1.13). Catalysed by kynurenine---oxoglutarate transaminase / cysteine-S-conjugate beta-lyase / glutamine---phenylpyruvate transaminase: kat3 (100195431), kyat1 (106569847).
- L-Homocysteine => L-Methionine. 5-Methyltetrahydrofolate + L-Homocysteine <=> Tetrahydrofolate + L-Methionine (R00946, EC 2.1.1.13). Catalysed by 5-methyltetrahydrofolate--homocysteine methyltransferase: 106577298, mtr (106590971), 106592895, 106593741.
- L-Cystathionine <=> L-Cysteine. L-Cystathionine + H2O <=> L-Cysteine + Ammonia + 2-Oxobutanoate (R01001, EC 4.4.1.1). Catalysed by cystathionine gamma-lyase: cgl (100194964), 106573862.
- 4-Methylthio-2-oxobutanoic acid => L-Methionine. L-Methionine + H2O + Oxygen <=> 4-Methylthio-2-oxobutanoic acid + Ammonia + Hydrogen peroxide (R00648, EC 1.4.3.2). Catalysed by L-amino-acid oxidase: 106561133, 106580948, il4i1 (106612549).
- S-Adenosyl-L-methionine => S-Adenosyl-L-homocysteine. S-Adenosyl-L-methionine + Glycine <=> S-Adenosyl-L-homocysteine + Sarcosine (R00367, EC 2.1.1.20). Catalysed by glycine N-methyltransferase: gnmt (106561891).
- S-Adenosylmethioninamine => 5'-Methylthioadenosine. S-Adenosylmethioninamine + Spermidine <=> 5'-Methylthioadenosine + Spermine (R02869, EC 2.5.1.22). Catalysed by spermine synthase: spsy (100195133), 106603082.
- 1,2-Dihydroxy-5-(methylthio)pent-1-en-3-one => 3-(Methylthio)propanoate. 1,2-Dihydroxy-5-(methylthio)pent-1-en-3-one + Oxygen <=> 3-(Methylthio)propanoate + Formate + CO (R07363, EC 1.13.11.53). Catalysed by 1,2-dihydroxy-3-keto-5-methylthiopentene dioxygenase: adi1.
- L-Homocysteine => L-Methionine. Betaine + L-Homocysteine <=> N,N-Dimethylglycine + L-Methionine (R02821, EC 2.1.1.5). Catalysed by betaine-homocysteine S-methyltransferase: bhmt (100194600), bhmt (106568115).
- L-Homocysteine => L-Methionine. S-Methyl-L-methionine + L-Homocysteine <=> 2 L-Methionine (R11063, EC 2.1.1.10). Catalysed by homocysteine S-methyltransferase: zgc:172121 (100194761).
- 2-Oxobutanoate <=> (S)-2-Aminobutanoate. (S)-2-Aminobutanoate + 2-Oxoglutarate <=> 2-Oxobutanoate + L-Glutamate (R10991, EC 2.6.1.42). Catalysed by branched-chain amino acid aminotransferase: bcat1 (100195810), bcat1 (106576140), 106601552, 106609182.
- (S)-2-Aminobutanoate => gamma-L-Glutamyl-L-2-aminobutyrate. ATP + L-Glutamate + (S)-2-Aminobutanoate <=> ADP + Orthophosphate + gamma-L-Glutamyl-L-2-aminobutyrate (R10993, EC 6.3.2.2). Catalysed by glutamate---cysteine ligase catalytic subunit: gclc (100196780), 106612605; glutamate---cysteine ligase regulatory subunit: gsh0 (100380821), gclm (106584335).
- gamma-L-Glutamyl-L-2-aminobutyrate => Ophthalmate. ATP + gamma-L-Glutamyl-L-2-aminobutyrate + Glycine <=> ADP + Orthophosphate + Ophthalmate (R10994, EC 6.3.2.3). Catalysed by glutathione synthase: gss (106572074).
- 2-Oxobutanoate <=> (S)-2-Aminobutanoate. L-Alanine + 2-Oxobutanoate <=> Pyruvate + (S)-2-Aminobutanoate (R10992, EC 2.6.1.44). Catalysed by alanine-glyoxylate transaminase / (R)-3-amino-2-methylpropionate-pyruvate transaminase: agxt2 (106568486).
- L-Cysteine <=> Pyruvate. L-Cysteine + H2O <=> Hydrogen sulfide + Pyruvate + Ammonia (R00782, EC 4.4.1.1, 4.4.1.13). Catalysed by kynurenine---oxoglutarate transaminase / cysteine-S-conjugate beta-lyase / glutamine---phenylpyruvate transaminase: kat3, kyat1; cystathionine gamma-lyase: cgl, 106573862.
- L-Cysteine => 3-Sulfino-L-alanine. L-Cysteine + Oxygen <=> 3-Sulfino-L-alanine (R00893, EC 1.13.11.20). Catalysed by cysteine dioxygenase: cdo1 (100196492), 106580183.
- 3-Sulfino-L-alanine => 3-Sulfinylpyruvate. 3-Sulfino-L-alanine + 2-Oxoglutarate <=> 3-Sulfinylpyruvate + L-Glutamate (R02619, EC 2.6.1.1). Catalysed by aspartate aminotransferase, cytoplasmic: got1 (100196717), 106564367, got1l1 (106579841), 106589763, 106591329; aspartate aminotransferase, mitochondrial: AATM (106560816), AATM (106562243), AATM (106573756), AATM (106587404).
- L-Cysteine <=> Mercaptopyruvate. L-Cysteine + 2-Oxoglutarate <=> Mercaptopyruvate + L-Glutamate (R00895, EC 2.6.1.3). Catalysed by cysteine transaminase: cisd1 (106578835), cisd1 (106589936), zgc:110843 (106604402).
- Mercaptopyruvate => 3-Mercaptolactate. 3-Mercaptolactate + NAD+ <=> Mercaptopyruvate + NADH + H+ (R03104, EC 1.1.1.27). Catalysed by L-lactate dehydrogenase: ldha (100194556), ldhb (100195468), 106561670, 106573043, ldhbb (106573069), LDHB (106609123).
- Mercaptopyruvate => Pyruvate. Mercaptopyruvate + Thioredoxin <=> Hydrogen sulfide + Pyruvate + Thioredoxin disulfide (R03105, EC 2.8.1.2). Catalysed by thiosulfate/3-mercaptopyruvate sulfurtransferase: 106564391, 106590923, 106600884, 106600885.
- L-Cysteine <=> Mercaptopyruvate. L-Cysteine + 2-Oxoglutarate <=> Mercaptopyruvate + Glutamate (R00896, EC 2.6.1.1). Catalysed by aspartate aminotransferase, cytoplasmic: got1, 106564367, got1l1, 106589763, 106591329; aspartate aminotransferase, mitochondrial: AATM.
- L-Cysteate <=> 3-Sulfopyruvate. L-Cysteate + 2-Oxoglutarate <=> 3-Sulfopyruvate + L-Glutamate (R02433, EC 2.6.1.1). Catalysed by aspartate aminotransferase, cytoplasmic: got1, 106564367, got1l1, 106589763, 106591329; aspartate aminotransferase, mitochondrial: AATM.
- L-Cystine => Thiocysteine. L-Cystine + H2O <=> Pyruvate + Ammonia + Thiocysteine (R02408, EC 4.4.1.1, 4.4.1.13). Catalysed by kynurenine---oxoglutarate transaminase / cysteine-S-conjugate beta-lyase / glutamine---phenylpyruvate transaminase: kat3, kyat1; cystathionine gamma-lyase: cgl, 106573862.
- L-Serine => Dehydroalanine. L-Serine <=> Dehydroalanine + H2O (R00590, EC 4.3.1.17). Catalysed by L-serine/L-threonine ammonia-lyase: 106580394, 106585298, 106601062.
- O-Phospho-L-serine <=> 3-Phosphonooxypyruvate. O-Phospho-L-serine + 2-Oxoglutarate <=> 3-Phosphonooxypyruvate + L-Glutamate (R04173, EC 2.6.1.52). Catalysed by phosphoserine aminotransferase: psat1 (106570960).
- 3-Phosphonooxypyruvate <=> 3-Phospho-D-glycerate. 3-Phospho-D-glycerate + NAD+ <=> 3-Phosphonooxypyruvate + NADH + H+ (R01513, EC 1.1.1.95). Catalysed by D-3-phosphoglycerate dehydrogenase / 2-oxoglutarate reductase: 106581777, phgdh (106586211).
- (2R)-3-Sulfolactate <=> 3-Sulfopyruvate. (2R)-3-Sulfolactate + NAD+ <=> 3-Sulfopyruvate + NADH + H+ (R07136, EC 1.1.1.37). Catalysed by malate dehydrogenase: MDHC (106564857), 106577387, mdh1b (106577388), MDHC (106585868), MDHC (106593044), 106596468; malate dehydrogenase: MDHM (100194641), MDHM (100196673).

This pathway is Cysteine and methionine metabolism - Salmo salar (Atlantic salmon).
KEGG pathway sasa00270
Class: Metabolism > Amino acid metabolism

Cysteine and methionine are sulfur-containing amino acids. Cysteine is synthesized from serine through different pathways in different organism groups. In bacteria and plants, cysteine is converted from serine (via acetylserine) by transfer of hydrogen sulfide. In animals, methionine-derived homocysteine is used as sulfur source and its condensation product with serine (cystathionine) is converted to cysteine. Cysteine is metabolized to pyruvate in multiple routes. Methionine is an essential amino acid, which animals cannot synthesize. In bacteria and plants, methionine is synthesized from aspartate. S-Adenosylmethionine (SAM), synthesized from methionine and ATP, is a methyl group donor in many important transfer reactions including DNA methylation for regulation of gene expression. SAM may also be used to regenerate methionine in the methionine salvage pathway.

## Modules complete in this genome
- Methionine degradation (M00035)
- Methionine salvage pathway (M00034)
- Cysteine biosynthesis, homocysteine + serine => cysteine (M00338)
